Fatty acid beta-oxidation in Micromonospora polyrhachis

Class: Lipid metabolism. Proteins placed by automatic annotation (unreviewed entries).

Member: 3-hydroxyacyl-CoA dehydrogenase (EC 1.1.1.35). Genes: FHR38_000281 (A0A7W7SKM5), FHR38_001003 (A0A7W7SPC6)
  a (3S)-3-hydroxyacyl-CoA + NAD(+) = a 3-oxoacyl-CoA + NADH + H(+) [RHEA:22432]
Member. Genes: FHR38_004379 (A0A7W7WQV0)
  a 2,3-saturated acyl-CoA + A = a 2,3-dehydroacyl-CoA + AH2 [RHEA:48608]
